Organism: Rattus norvegicus (translated from human by orthology)

Regulation collected from pathway and interaction resources:
- Foxp3 regulates transcription of [this gene product] [HTRIdb; PMID 20554955]
- Binding partners, no direction known: Zbtb16 [HPRD, SPIKE; PMID 16169070]

Target: Mcub
Identifier: F1LUQ0